A KEGG organism pathway
Organism: Pantoea anthophila (Prokaryotes > Bacteria > Enterobacteria > Pantoea)
Genes are placed on KEGG's reference pathway by orthology. The organism may not use every step.
Only part of this genome's gene assignments is listed here.

[Reactions]
Anthraniloyl-CoA => 2-Methylquinolin-4-ol. Anthraniloyl-CoA + 2 Malonyl-CoA <=> 2-Methylquinolin-4-ol + 3 CO2 + 3 CoA (R12049, EC 2.3.1.-). Catalysed by acyl carrier protein: acpP (OJ965_13890).

The pathway described above: Biosynthesis of various antibiotics - Pantoea anthophila
KEGG pathway pano00998
Class: Metabolism > Biosynthesis of other secondary metabolites
